Molybdopterin biosynthesis in Neisseria elongata subsp. glycolytica ATCC 29315

Class: Cofactor biosynthesis. Proteins placed by automatic annotation (unreviewed entries).

Other members. Genes: NELON_10925 (D4DT28)
